Pyruvate oxidation in Cryobacterium arcticum PAMC 27867

Genome GCF_001679725.1 (Actinomycetota); 5 of 10 orthologous groups present.

- AcoB, Pyruvate/2-oxoglutarate/acetoin dehydrogenase complex, dehydrogenase (E1) component, beta subunit (COG0022; EC 1.2.4.1): PA27867_RS19045 (WP_066598621.1, 337 aa)
  N(6)-[(R)-lipoyl]-L-lysyl-[protein] + pyruvate + H(+) = N(6)-[(R)-S(8)-acetyldihydrolipoyl]-L-lysyl-[protein] + CO2
- AceF, Pyruvate/2-oxoglutarate dehydrogenase complex, dihydrolipoamide acyltransferase (E2) component (COG0508; EC 2.3.1.12): PA27867_RS03535 (WP_084020638.1, 1269 aa), PA27867_RS08575 (WP_066595294.1, 492 aa), PA27867_RS19040 (WP_066598619.1, 494 aa)
  N(6)-[(R)-dihydrolipoyl]-L-lysyl-[protein] + acetyl-CoA = N(6)-[(R)-S(8)-acetyldihydrolipoyl]-L-lysyl-[protein] + CoA
- AcoA, TPP-dependent pyruvate or acetoin dehydrogenase subunit alpha (COG1071; EC 1.2.4.1): PA27867_RS19050 (WP_066598625.1, 380 aa)
  N(6)-[(R)-lipoyl]-L-lysyl-[protein] + pyruvate + H(+) = N(6)-[(R)-S(8)-acetyldihydrolipoyl]-L-lysyl-[protein] + CO2
- PflD, Pyruvate-formate lyase (COG1882; EC 2.3.1.54): PA27867_RS07230 (WP_066594840.1, 755 aa)
  formate + acetyl-CoA = pyruvate + CoA
- AceE, Pyruvate dehydrogenase complex, dehydrogenase (E1) component (COG2609; EC 1.2.4.1): PA27867_RS08440 (WP_066595255.1, 908 aa)
  N(6)-[(R)-lipoyl]-L-lysyl-[protein] + pyruvate + H(+) = N(6)-[(R)-S(8)-acetyldihydrolipoyl]-L-lysyl-[protein] + CO2
Not found in this genome: PorA (COG0674), PorB (COG1013), PorG (COG1014), PorD (COG1144), PDC1 (COG3961)
